glutamate biosynthesis II

Organism: Drosophila melanogaster
Source: FlyCyc (gene list; steps from MetaCyc) (computationally predicted pathway/genome database)

Reaction steps:
1. NAD(P)H + 2-oxoglutarate + ammonium + H+ <=> NAD(P)+ + H2O + L-glutamate (EC 1.4.1.3; GLUTAMATE-DEHYDROGENASE-NADP+-RXN)

Genes (1): Gdh

Identifier: GLUTAMATE-SYN2-PWY
Pathway class: L-glutamate Biosynthesis
Expected taxonomic range: Opisthokonta; Bacteria; Archaea
References: PMID 10898944

Summary (from the reference record of this pathway):
Glutamate is biosynthesized in the mitochondrion from the tricarboxylic acid (TCA) cycle intermediate α-ketoglutarate. As shown in this pathway, glutamate dehydrogenase NAD(P)+ produces glutamate by reductive amination of α-ketoglutarate with ammonia. Glutamate is a precursor of proline, ornithine, arginine and glutamine [Salway04, Voet04].

Other reactions of glutamate biosynthesis are also found. In bacteria, glutamate dehydrogenase and glutamate synthase are both involved in ammonia assimilation. Glutamate synthase (NADPH) (see pathway L-glutamate biosynthesis I) is widespread in bacteria and is utilized at low concentrations of ammonia. Glutamate dehydrogenase (NADP+) (see pathway L-glutamate biosynthesis III) does not appear to operate when ammonia is scarce [Gottschalk86]. In fungi and plants, glutamate synthase (NADH) is also involved in ammonia assimilation (see pathway L-glutamate biosynthesis IV). Plants and cyanobacteria [PMID 10898944] can use a ferredoxin-dependent glutamate synthase (see pathway L-glutamate biosynthesis V).
